Glycolate biosynthesis in Actinobacillus succinogenes 130Z

Class: Organic acid metabolism. Proteins placed by automatic annotation (unreviewed entries).

Sub-pathway: glycolate from 2-phosphoglycolate
Step 1 of 1: phosphoglycolate phosphatase (EC 3.1.3.18). Genes: gph (Asuc_0219, A6VKV2)
  2-phosphoglycolate + H2O = glycolate + phosphate [RHEA:14369]
